A KEGG organism pathway
Organism: Campylobacter novaezeelandiae (Prokaryotes > Bacteria > Campylobacterota > Campylobacter)
Projected from a reference pathway through KEGG orthologs, so not all of it need apply to this organism.
Only part of this genome's gene assignments is listed here.

Reactions
L-Glutamate => L-Glutamyl 5-phosphate. ATP + L-Glutamate <=> ADP + L-Glutamyl 5-phosphate (R00239, EC 2.7.2.11). Catalysed by glutamate 5-kinase: proB (CNZW441b_0125).
L-Glutamyl 5-phosphate => L-Glutamate 5-semialdehyde. L-Glutamate 5-semialdehyde + Orthophosphate + NADP+ <=> L-Glutamyl 5-phosphate + NADPH + H+ (R03313, EC 1.2.1.41). Catalysed by glutamate-5-semialdehyde dehydrogenase: proA (CNZW441b_0909).

Name of this pathway: Carbapenem biosynthesis - Campylobacter novaezeelandiae
KEGG pathway cnv00332
Class: Metabolism > Biosynthesis of other secondary metabolites
